Organism: Solanum lycopersicum
Source: MapMan bin assignment (PLAZA 5.0)

Genes assigned to this bin (1):
- Solyc05g015220.3

MapMan bin: Protein modification > glycosylation > N-linked glycosylation > complex N-glycan maturation > class-I glucosidase I
Identifier: 18.1.1.6.1
Parent bin: Protein modification > glycosylation > N-linked glycosylation > complex N-glycan maturation
